Protein biosynthesis > aminoacyl-tRNA synthetase activities > phenylalanine-tRNA ligase heterodimer
Citrus clementina, MapMan bin assignment (PLAZA 5.0)

Identifier: 17.2.16
Parent bin: Protein biosynthesis > aminoacyl-tRNA synthetase activities
Child terms with annotated genes: Protein biosynthesis > aminoacyl-tRNA synthetase activities > phenylalanine-tRNA ligase heterodimer > subunit alpha (1); Protein biosynthesis > aminoacyl-tRNA synthetase activities > phenylalanine-tRNA ligase heterodimer > subunit beta (1)

Protein biosynthesis > aminoacyl-tRNA synthetase activities > phenylalanine-tRNA ligase heterodimer > subunit alpha (1):
- LOC18034039 (phenylalanine--tRNA ligase alpha subunit, cytoplasmic)

Protein biosynthesis > aminoacyl-tRNA synthetase activities > phenylalanine-tRNA ligase heterodimer > subunit beta (1):
- LOC18052209 (phenylalanine--tRNA ligase beta subunit, cytoplasmic)
